Organism: Halomonas shengliensis. Proteins placed by automatic annotation (unreviewed entries).

Sub-pathway: L-ectoine from L-aspartate 4-semialdehyde
Step 1 of 3: diaminobutyrate--2-oxoglutarate transaminase (EC 2.6.1.76). Genes: SAMN04487957_103220 (A0A1H0GJB7)
  L-2,4-diaminobutanoate + 2-oxoglutarate = L-aspartate 4-semialdehyde + L-glutamate [RHEA:11160]
Step 2 of 3: diaminobutyrate acetyltransferase (EC 2.3.1.178). Genes: ectA (SAMN04487957_103219, A0A1H0GJ37)
  L-2,4-diaminobutanoate + acetyl-CoA = (2S)-4-acetamido-2-aminobutanoate + CoA + H(+) [RHEA:16901]
Step 3 of 3: ectoine synthase (EC 4.2.1.108). Genes: ectC (SAMN04487957_103221, A0A1H0GJ94)
  (2S)-4-acetamido-2-aminobutanoate = L-ectoine + H2O [RHEA:17281]

Pathway: ectoine biosynthesis (amine and polyamine biosynthesis) in Halomonas shengliensis.
